(R)-pantothenate biosynthesis in Abyssibacter profundi

Class: Cofactor biosynthesis. Proteins placed by automatic annotation (unreviewed entries).

Sub-pathway: (R)-pantoate from 3-methyl-2-oxobutanoate
Step 1 of 2: 3-methyl-2-oxobutanoate hydroxymethyltransferase (EC 2.1.2.11). Genes: panB (DEH80_04225, A0A363UNV2)
  (6R)-5,10-methylene-5,6,7,8-tetrahydrofolate + 3-methyl-2-oxobutanoate + H2O = 2-dehydropantoate + (6S)-5,6,7,8-tetrahydrofolate [RHEA:11824]
Step 2 of 2: 2-dehydropantoate 2-reductase (EC 1.1.1.169). Genes: DEH80_07125 (A0A363UMD1), DEH80_14145 (A0A383XRA8)
  (R)-pantoate + NADP(+) = 2-dehydropantoate + NADPH + H(+) [RHEA:16233]

Sub-pathway: beta-alanine from L-aspartate
Step 1 of 1: aspartate 1-decarboxylase (EC 4.1.1.11). Genes: panD (DEH80_04235, A0A363UNX9)
  L-aspartate + H(+) = beta-alanine + CO2 [RHEA:19497]

Sub-pathway: (R)-pantothenate from (R)-pantoate and beta-alanine
Step 1 of 1: pantoate--beta-alanine ligase (AMP-forming) (EC 6.3.2.1). Genes: panC (DEH80_04230, A0A363UNX1)
  (R)-pantoate + beta-alanine + ATP = (R)-pantothenate + AMP + diphosphate + H(+) [RHEA:10912]
